IMP biosynthesis via salvage pathway in Methylobacterium terrae

Class: Purine metabolism. Proteins placed by automatic annotation (unreviewed entries).

Sub-pathway: IMP from hypoxanthine
Step 1 of 1: hypoxanthine phosphoribosyltransferase (EC 2.4.2.8). Genes: hpt (DK419_19865, A0A2U8WSQ2)
  GMP + diphosphate = guanine + 5-phospho-alpha-D-ribose 1-diphosphate [RHEA:25424]
  IMP + diphosphate = hypoxanthine + 5-phospho-alpha-D-ribose 1-diphosphate [RHEA:17973]
